Murein Biosynthesis in Acinetobacter apis ANC 5114
Subsystem of EMBL GEMs Acinetobacter apis ANC 5114, a genome-scale metabolic model of Acinetobacter apis ANC 5114. It holds 12 reactions and 8 genes.
The model file names no subsystems; reactions are grouped by the subsystem or pathway that their identifiers have in BiGG, VMH, KEGG or MetaCyc, so a group may be only a fragment of its pathway.

1. Murein D,D-carboxypeptidase (murein5p3p) (periplasm), EC 3.4.16.4
   H2O + Two linked disacharide pentapeptide and tripeptide murein units (uncrosslinked, middle of chain) → D-Alanine + Two linked disacharide tetrapeptide and tripeptide murein units (uncrosslinked, middle of chain)  (periplasm)
   Genes: WP_088822342.1 or WP_088823388.1

2. Murein L,D-carboxypeptidase (murein4p3p) (periplasm), EC 3.4.17.13
   H2O + Two linked disacharide tetrapeptide and tripeptide murein units (uncrosslinked, middle of chain) → D-Alanine + Two linked disacharide tripeptide murein units (uncrosslinked, middle of chain)  (periplasm)

3. Murein polymerizing transglycosylase
   2 Undecaprenyl-diphospho-N-acetylmuramoyl-(N-acetylglucosamine)-L-ala-D-glu-meso-2,6-diaminopimeloyl-D-ala-D-ala [cytosol] → 2 H+ [cytosol] + 2 Undecaprenyl diphosphate [cytosol] + Two linked disacharide pentapeptide murein units (uncrosslinked, middle of chain) [periplasm]
   Genes: WP_088822971.1 or WP_088823001.1 or WP_088823804.1 or (WP_088823001.1 and WP_088824288.1) or (WP_088823804.1 and WP_088824288.1)

4. Murein crosslinking transpeptidase 1A:(A2pm->D-ala) (periplasm)
   Two linked disacharide pentapeptide murein units (uncrosslinked, middle of chain) → D-Alanine + Two disacharide linked murein units, pentapeptide crosslinked tetrapeptide (A2pm->D-ala) (middle of chain)  (periplasm)
   Genes: WP_088823001.1 or WP_088823012.1 or WP_088823800.1 or WP_088823804.1

5. Murein D,D-carboxypeptidase (murein5px4p) (periplasm), EC 3.4.16.4
   H2O + Two disacharide linked murein units, pentapeptide crosslinked tetrapeptide (A2pm->D-ala) (middle of chain) → D-Alanine + Two disacharide linked murein units, tetrapeptide corsslinked tetrapeptide (A2pm->D-ala) (middle of chain)  (periplasm)
   Genes: WP_088822342.1 or WP_088823388.1

6. Murein crosslinking transpeptidase 1B:(A2pm->A2pm) (periplasm)
   Two linked disacharide pentapeptide murein units (uncrosslinked, middle of chain) → D-Alanyl-D-alanine + Two disacharide linked murein units, pentapeptide corsslinked tripeptide (A2pm->A2pm) (middle of chain)  (periplasm)
   Genes: WP_088823001.1 or WP_088823804.1

7. Murein D,D-carboxypeptidase (murein5p5p) (periplasm), EC 3.4.16.4
   H2O + Two linked disacharide pentapeptide murein units (uncrosslinked, middle of chain) → D-Alanine + Two linked disacharide pentapeptide and tetrapeptide murein units (uncrosslinked, middle of chain)  (periplasm)
   Genes: WP_088822342.1 or WP_088823388.1

8. Murein D,D-carboxypeptidase (murein5p4p) (periplasm), EC 3.4.16.4
   H2O + Two linked disacharide pentapeptide and tetrapeptide murein units (uncrosslinked, middle of chain) → D-Alanine + Two linked disacharide tetrapeptide murein units (uncrosslinked, middle of chain)  (periplasm)
   Genes: WP_088822342.1 or WP_088823388.1

9. Murein L,D-carboxypeptidase (murein4p4p) (periplasm), EC 3.4.17.13
   H2O + Two linked disacharide tetrapeptide murein units (uncrosslinked, middle of chain) → D-Alanine + Two linked disacharide tetrapeptide and tripeptide murein units (uncrosslinked, middle of chain)  (periplasm)

10. Murein polymerizing transglycosylase 2 (three linked units)
   Undecaprenyl-diphospho-N-acetylmuramoyl-(N-acetylglucosamine)-L-ala-D-glu-meso-2,6-diaminopimeloyl-D-ala-D-ala [cytosol] + Two linked disacharide pentapeptide murein units (uncrosslinked, middle of chain) [periplasm] → H+ [cytosol] + Undecaprenyl diphosphate [cytosol] + Three linked disacharide pentapeptide murein units (uncrosslinked, middle of chain) [periplasm]
   Genes: WP_088822971.1 or WP_088823001.1 or WP_088823804.1 or (WP_088823001.1 and WP_088824288.1) or (WP_088823804.1 and WP_088824288.1)

11. Murein crosslinking transpeptidase 1A:(A2pm->D-ala) (periplasm)
   Three linked disacharide pentapeptide murein units (uncrosslinked, middle of chain) → 2 D-Alanine + Three disacharide linked murein units (pentapeptide crosslinked tetrapeptide (A2pm->D-ala) tetrapeptide corsslinked tetrapeptide (A2pm->D-ala)) (middle of chain)  (periplasm)
   Genes: WP_088823001.1 or WP_088823012.1 or WP_088823800.1 or WP_088823804.1

12. Murein D,D-carboxypeptidase (murein5px4px4p) (periplasm), EC 3.4.16.4
   H2O + Three disacharide linked murein units (pentapeptide crosslinked tetrapeptide (A2pm->D-ala) tetrapeptide corsslinked tetrapeptide (A2pm->D-ala)) (middle of chain) → D-Alanine + Three disacharide linked murein units (tetrapeptide crosslinked tetrapeptide (A2pm->D-ala) & tetrapeptide corsslinked tetrapeptide (A2pm->D-ala)) (middle of chain)  (periplasm)
   Genes: WP_088822342.1 or WP_088823388.1

Genes: WP_088823001.1, WP_088823012.1, WP_088823800.1, WP_088823804.1, WP_088822342.1, WP_088823388.1, WP_088822971.1, WP_088824288.1